Organism: Onchocerca ochengi. Proteins placed by automatic annotation (unreviewed entries).

Other members. Genes: NOO_LOCUS6107 (A0A182EDF6)

Pathway: polypeptide chain elongation (protein biosynthesis) in Onchocerca ochengi.
